MapMan bin: RNA processing > RNA surveillance
Species: Beta vulgaris
Database: MapMan bin assignment (PLAZA 5.0)
Identifier: 16.4
Parent bin: RNA processing
Child terms with annotated genes: RNA processing > RNA surveillance > exosome complex (26); RNA processing > RNA surveillance > mRNA deadenylation-dependent decay (22); RNA processing > RNA surveillance > non-canonical RNA decapping and decay (2)

RNA processing > RNA surveillance > exosome complex (26):
EL10Ac7g16109, EL10Ac5g11731, EL10Ac2g03220, EL10Ac9g20828, EL10Ac1g00031, EL10Ac9g20670, EL10Ac6g13999, EL10Ac2g03639, EL10Ac5g11460, EL10Ac2g04414, EL10Ac2g02619, EL10Ac6g15040, EL10Ac2g03735, EL10Ac4g09772, EL10Ac5g10752, EL10Ac1g01364, EL10Ac1g01856, EL10Ac2g04031, EL10Ac2g04072, EL10Ac1g01277, EL10Ac1g00318, EL10Ac7g16615, EL10Ac4g08166, EL10Ac4g08587, EL10Ac6g14526,
EL10Ac9g22404

RNA processing > RNA surveillance > mRNA deadenylation-dependent decay (22):
EL10Ac1g00012, EL10Ac1g00207, EL10Ac1g00538, EL10Ac1g00822, EL10Ac1g01224, EL10Ac2g03301, EL10Ac3g05338, EL10Ac3g05827, EL10Ac3g06798, EL10Ac3g06869, EL10Ac4g07507, EL10Ac4g07558, EL10Ac4g09193, EL10Ac5g12772, EL10Ac6g14519, EL10Ac7g16322, EL10Ac7g16330, EL10Ac7g16818, EL10Ac7g16849, EL10Ac7g17243, EL10Ac9g22356, EL10Ac9g22397

RNA processing > RNA surveillance > non-canonical RNA decapping and decay (2):
EL10Ac1g01590, EL10Ac5g12239
